Organism: Mesoplasma florum W37, genome GCF_000479355.1 (Mycoplasmota); 4 of 9 orthologous groups of one pathway present.

- PncB, Nicotinate phosphoribosyltransferase (COG1488; EC 6.3.4.21): MFLW37_RS03315 (WP_023026139.1, 351 aa)
  5-phospho-alpha-D-ribose 1-diphosphate + nicotinate + ATP + H2O = nicotinate beta-D-ribonucleotide + ADP + phosphate + diphosphate
- NadD, Nicotinate mononucleotide adenylyltransferase (COG1057; EC 2.7.7.18): MFLW37_RS02035 (WP_023025792.1, 369 aa)
  nicotinate beta-D-ribonucleotide + ATP + H(+) = deamido-NAD(+) + diphosphate
- NadE, NAD+ synthase (COG0171; EC 6.3.1.5): MFLW37_RS02895 (WP_011183419.1, 244 aa)
  deamido-NAD(+) + NH4(+) + ATP = AMP + diphosphate + NAD(+) + H(+)
- PncC, Nicotinamide mononucleotide deamidase (COG1546; EC 3.5.1.42): MFLW37_RS01100 (WP_023025536.1, 155 aa)
  beta-nicotinamide D-ribonucleotide + H2O = nicotinate beta-D-ribonucleotide + NH4(+)
Not found in this genome: NadB (COG0029), NadA (COG0379), NadC (COG0157), NadR (COG1056), NadR3 (COG3172)

Pathway or system: NAD biosynthesis.
